A KEGG organism pathway
Organism: Diachasma alloeum (Eukaryotes > Animals > Insects > Hymenoptera)
The steps and any description are KEGG's general ones. This genome's genes are matched to them by orthology.

## Genes
107042352: aladin [K14320]
107038529: nuclear pore complex protein NUP98A isoform X1 [K14321]
Gle1 (107041109): nucleoporin GLE1 [K18723]
107045454: DEAD-box helicase Dbp80 [K18655; EC 5.6.2.7]
Dbp80 (107041037): DEAD-box helicase Dbp80 [K18655; EC 5.6.2.7]
Rae1 (107041824): mRNA export factor [K14298]
Nup98-96 (107040573): nuclear pore complex protein Nup98-Nup96 [K14297]
Nup214 (107038921): nuclear pore complex protein Nup214 [K14317]
mbo (107039333): nuclear pore complex protein Nup88 isoform X1 [K14318]
107040054: E3 SUMO-protein ligase RanBP2 [K12172; EC 2.3.2.-]
RanGAP (107048519): ran GTPase-activating protein 1 [K14319]
lwr (107043358): SUMO-conjugating enzyme UBC9-B [K10577]
Sumo (107044995): small ubiquitin-related modifier 3-like [K12160]
107039608: small ubiquitin-related modifier [K12160]
Nup160 (107040667): nuclear pore complex protein Nup160 homolog [K14303]
Nup75 (107048918): nuclear pore complex protein Nup85 [K14304]
Sec13 (107040550): protein SEC13 homolog [K14004]
Nup107 (107043939): nuclear pore complex protein Nup107 [K14301]
Nup133 (107047900): nuclear pore complex protein Nup133 [K14300]
Nup44A (107045224): nucleoporin SEH1-A [K14299]
Nup37 (107045875): nucleoporin Nup37 [K14302]
Elys (107041085): protein ELYS isoform X1 [K25129]
Nup62 (107036555): nuclear pore glycoprotein p62 [K14306]
Nup58 (107039957): probable nucleoporin Nup58 isoform X1 [K14307]
Nup54 (107044623): nuclear pore complex protein Nup54 [K14308]
Nup205 (107043129): nuclear pore complex protein Nup205 [K14310]
Nup188 (107045658): nucleoporin NUP188 homolog [K14311]
Nup154 (107048871): nuclear pore complex protein Nup155 [K14312]
107048661: nuclear pore complex protein Nup93 [K14309]
107041366: nucleoporin Nup35 [K14313]
Ndc1 (107044279): nucleoporin NDC1 [K14315]
Gp210 (107045054): nuclear pore membrane glycoprotein 210 [K14314]
Kr-h2 (107039865): Krueppel homolog 2 [K20724]
Mgtor (107040055): nucleoprotein TPR-like [K09291]
Nup50 (107046939): nuclear pore complex protein Nup50 [K14295]
107040486: nuclear pore complex protein Nup153 [K14296]
107043295: importin subunit alpha-8 [K15043]
Pen (107045893): importin subunit alpha [K15043]
Kap-alpha3 (107039027): importin subunit alpha-4 [K23583]
Kap-alpha1 (107044515): importin subunit alpha-7 isoform X1 [K15042]
Fs(2)Ket (107039490): importin subunit beta-1 isoform X1 [K14293]
Tnpo (107042288): transportin-1 [K18752]
Tnpo-SR (107040972): transportin-3 [K15436]
107046098: importin-4 [K20221]
Karybeta3 (107044320): importin-5 [K20222]
msk (107040481): importin-7 [K20223]
Ipo9 (107045142): importin-9 [K20224]
Impbeta11 (107036248): importin-11 [K25201]
cdm (107035761): importin-13 [K25202]
Snup (107038282): snurportin-1 [K13151]
emb (107041813): exportin-1 [K14290]
Cse1 (107039309): exportin-2 [K18423]
107041416: exportin-4 [K25203]
Ranbp21 (107042440): exportin-5 [K14289]
ebo (107037435): exportin-6 [K25204]
Ranbp16 (107038704): exportin-7 isoform X1 [K18460]
Ran (107044125): GTP-binding nuclear protein Ran [K07936]
EF1a-F2 (107038887): elongation factor 1-alpha [K03231]
Ef-1a-f1 (107039546): elongation factor 1-alpha [K03231]
Phax (107040721): phosphorylated adapter RNA export protein [K14291]
Cbp80 (107039594): nuclear cap-binding protein subunit 1 [K12882]
Cbp20 (107043462): nuclear cap-binding protein subunit 2 [K12883]
Nmd3 (107041911): 60S ribosomal export protein NMD3 [K07562]
tsu (107045853): RNA-binding protein 8A [K12876]
mago (107036603): protein mago nashi homolog [K12877]
btz (107035899): protein CASC3 isoform X1 [K14323]
107041548: eukaryotic initiation factor 4A-III [K13025; EC 5.6.2.7]
Acn (107038910): apoptotic chromatin condensation inducer in the nucleus [K12875]
Bin1 (107036820): histone deacetylase complex subunit SAP18 [K14324]
RnpS1 (107038583): RNA-binding protein with serine-rich domain 1-B [K14325]
Pnn (107044908): pinin [K13114]
Ref1 (107037491): THO complex subunit 4 isoform X1 [K12881]
Upf1 (107047864): regulator of nonsense transcripts 1 homolog [K14326; EC 5.6.2.5, 5.6.2.3]
Upf2 (107048835): regulator of nonsense transcripts 2 [K14327]
Upf3 (107039238): regulator of nonsense transcripts 3A [K14328]
107046304: nuclear RNA export factor 1 [K14284]
107039932: nuclear RNA export factor 1 [K14284]
Nxt1 (107040483): NTF2-related export protein [K14285]
Hel25E (107041565): ATP-dependent RNA helicase WM6 [K12812; EC 5.6.2.7]
Srrm1 (107043215): serine/arginine repetitive matrix protein 1 isoform X1 [K13171]
Pym (107041155): partner of Y14 and mago [K14294]
Hpr1 (107046029): THO complex subunit 1 [K12878]
tho2 (107041284): THO complex subunit 2 [K12879]
thoc5 (107036691): THO complex subunit 5 homolog [K13174]
thoc6 (107046199): THO complex subunit 6 homolog [K13175]
thoc7 (107040444): THO complex subunit 7 homolog [K13176]
tex (107042651): THO complex subunit 3 [K12880]

This pathway is Nucleocytoplasmic transport - Diachasma alloeum.
KEGG pathway dam03013
Class: Genetic Information Processing > Translation
